L-tryptophan degradation via pyruvate pathway in Providencia heimbachae ATCC 35613

Class: Amino-acid degradation. Proteins placed by automatic annotation (unreviewed entries).

Sub-pathway: indole and pyruvate from L-tryptophan
Step 1 of 1: tryptophanase (EC 4.1.99.1). Genes: tnaA (M998_1453, A0A1B7JYF3)
  L-tryptophan + H2O = indole + pyruvate + NH4(+) [RHEA:19553]
